# RNA degradation - Proteus sp. CD3
KEGG pathway prot03018
Organism: Proteus sp. CD3 (Prokaryotes > Bacteria > Enterobacteria > Proteus)
Projected from a reference pathway through KEGG orthologs, so not all of it need apply to this organism.
Class: Genetic Information Processing > Folding, sorting and degradation

[Genes]
- BTA34_13455: RNA pyrophosphohydrolase [K08311; EC 3.6.1.-]
- BTA34_05405: ribonuclease E [K08300; EC 3.1.26.12]
- BTA34_17790: ATP-dependent RNA helicase RhlB [K03732; EC 5.6.2.7]
- BTA34_02810: phosphopyruvate hydratase [K01689; EC 4.2.1.11]
- BTA34_07265: phosphopyruvate hydratase [K01689; EC 4.2.1.11]
- BTA34_00225: polyribonucleotide nucleotidyltransferase [K00962; EC 2.7.7.8]
- BTA34_04315: ATP-dependent RNA helicase RhlE [K11927; EC 5.6.2.7]
- BTA34_18110: ribonuclease R [K12573; EC 3.1.13.1]
- BTA34_00235: DEAD/DEAH family ATP-dependent RNA helicase [K05592; EC 5.6.2.7]
- BTA34_17970: ATP-dependent DNA helicase RecQ [K03654; EC 5.6.2.4]
- BTA34_17800: transcription termination factor Rho [K03628]
- BTA34_17205: 6-phosphofructokinase [K00850; EC 2.7.1.11]
- BTA34_01720: molecular chaperone DnaK [K04043]
- BTA34_14335: chaperonin GroL [K04077; EC 5.6.1.7]
- BTA34_18080: RNA chaperone Hfq [K03666]
- BTA34_09445: RNA degradosome polyphosphate kinase [K00937; EC 2.7.4.1]
- BTA34_02700: polynucleotide adenylyltransferase [K00970; EC 2.7.7.19]
